Organism: Oryza nivara
Source: PlantRegMap (part 2 of 7)
Method: promoter scan with the factor's binding motif, no further support

Genes with the motif in their promoter, continued:
ONIVA01G50280, ONIVA01G50320, ONIVA01G50340, ONIVA01G50360, ONIVA01G50440, ONIVA01G50450, ONIVA01G50530, ONIVA01G50540, ONIVA01G50550, ONIVA01G50560, ONIVA01G50590, ONIVA01G50610, ONIVA01G50640, ONIVA01G50670, ONIVA01G50690, ONIVA01G50720, ONIVA01G50730, ONIVA01G50780, ONIVA01G50850, ONIVA01G50860, ONIVA01G50870, ONIVA01G50880, ONIVA01G50900, ONIVA01G50910, ONIVA01G50930,
ONIVA01G50940, ONIVA01G51010, ONIVA01G51020, ONIVA01G51090, ONIVA01G51140, ONIVA01G51170, ONIVA01G51180, ONIVA01G51190, ONIVA01G51210, ONIVA01G51230, ONIVA01G51240, ONIVA01G51260, ONIVA01G51270, ONIVA01G51280, ONIVA01G51290, ONIVA01G51320, ONIVA01G51330, ONIVA01G51390, ONIVA01G51420, ONIVA01G51460, ONIVA01G51470, ONIVA01G51480, ONIVA01G51510, ONIVA01G51550, ONIVA01G51560,
ONIVA01G51630, ONIVA01G51640, ONIVA01G51650, ONIVA01G51720, ONIVA01G51740, ONIVA01G51760, ONIVA01G51800, ONIVA01G51830, ONIVA01G51840, ONIVA01G51850, ONIVA01G51920, ONIVA01G51930, ONIVA01G51960, ONIVA01G52010, ONIVA01G52020, ONIVA01G52040, ONIVA01G52050, ONIVA01G52060, ONIVA01G52080, ONIVA01G52110, ONIVA01G52130, ONIVA01G52140, ONIVA01G52160, ONIVA01G52180, ONIVA01G52190,
ONIVA01G52200, ONIVA02G00020, ONIVA02G00030, ONIVA02G00040, ONIVA02G00050, ONIVA02G00100, ONIVA02G00130, ONIVA02G00160, ONIVA02G00180, ONIVA02G00190, ONIVA02G00250, ONIVA02G00270, ONIVA02G00310, ONIVA02G00320, ONIVA02G00330, ONIVA02G00360, ONIVA02G00430, ONIVA02G00490, ONIVA02G00540, ONIVA02G00560, ONIVA02G00580, ONIVA02G00590, ONIVA02G00600, ONIVA02G00610, ONIVA02G00650,
ONIVA02G00700, ONIVA02G00710, ONIVA02G00720, ONIVA02G00730, ONIVA02G00750, ONIVA02G00760, ONIVA02G00780, ONIVA02G00820, ONIVA02G00830, ONIVA02G00840, ONIVA02G00850, ONIVA02G00900, ONIVA02G00940, ONIVA02G00980, ONIVA02G00990, ONIVA02G01000, ONIVA02G01010, ONIVA02G01020, ONIVA02G01030, ONIVA02G01050, ONIVA02G01060, ONIVA02G01070, ONIVA02G01080, ONIVA02G01100, ONIVA02G01140,
ONIVA02G01150, ONIVA02G01190, ONIVA02G01200, ONIVA02G01260, ONIVA02G01300, ONIVA02G01350, ONIVA02G01360, ONIVA02G01380, ONIVA02G01390, ONIVA02G01410, ONIVA02G01420, ONIVA02G01450, ONIVA02G01460, ONIVA02G01470, ONIVA02G01490, ONIVA02G01500, ONIVA02G01520, ONIVA02G01540, ONIVA02G01590, ONIVA02G01600, ONIVA02G01610, ONIVA02G01620, ONIVA02G01630, ONIVA02G01640, ONIVA02G01660,
ONIVA02G01670, ONIVA02G01690, ONIVA02G01720, ONIVA02G01730, ONIVA02G01740, ONIVA02G01770, ONIVA02G01790, ONIVA02G01800, ONIVA02G01820, ONIVA02G01830, ONIVA02G01860, ONIVA02G01900, ONIVA02G01920, ONIVA02G01930, ONIVA02G01950, ONIVA02G01980, ONIVA02G02010, ONIVA02G02040, ONIVA02G02100, ONIVA02G02120, ONIVA02G02140, ONIVA02G02150, ONIVA02G02190, ONIVA02G02220, ONIVA02G02260,
ONIVA02G02270, ONIVA02G02280, ONIVA02G02290, ONIVA02G02300, ONIVA02G02310, ONIVA02G02320, ONIVA02G02350, ONIVA02G02360, ONIVA02G02410, ONIVA02G02420, ONIVA02G02430, ONIVA02G02460, ONIVA02G02470, ONIVA02G02480, ONIVA02G02490, ONIVA02G02510, ONIVA02G02520, ONIVA02G02580, ONIVA02G02620, ONIVA02G02640, ONIVA02G02670, ONIVA02G02710, ONIVA02G02720, ONIVA02G02740, ONIVA02G02750,
ONIVA02G02870, ONIVA02G02880, ONIVA02G02890, ONIVA02G02900, ONIVA02G02930, ONIVA02G02950, ONIVA02G02960, ONIVA02G02970, ONIVA02G03020, ONIVA02G03030, ONIVA02G03110, ONIVA02G03120, ONIVA02G03130, ONIVA02G03140, ONIVA02G03150, ONIVA02G03180, ONIVA02G03190, ONIVA02G03200, ONIVA02G03210, ONIVA02G03220, ONIVA02G03240, ONIVA02G03260, ONIVA02G03270, ONIVA02G03280, ONIVA02G03290,
ONIVA02G03300, ONIVA02G03310, ONIVA02G03340, ONIVA02G03390, ONIVA02G03430, ONIVA02G03450, ONIVA02G03580, ONIVA02G03630, ONIVA02G03650, ONIVA02G03700, ONIVA02G03720, ONIVA02G03750, ONIVA02G03770, ONIVA02G03820, ONIVA02G03860, ONIVA02G03870, ONIVA02G03900, ONIVA02G03920, ONIVA02G03940, ONIVA02G03950, ONIVA02G04060, ONIVA02G04070, ONIVA02G04140, ONIVA02G04240, ONIVA02G04330,
ONIVA02G04390, ONIVA02G04410, ONIVA02G04420, ONIVA02G04430, ONIVA02G04460, ONIVA02G04530, ONIVA02G04560, ONIVA02G04570, ONIVA02G04590, ONIVA02G04600, ONIVA02G04620, ONIVA02G04630, ONIVA02G04660, ONIVA02G04670, ONIVA02G04680, ONIVA02G04710, ONIVA02G04740, ONIVA02G04830, ONIVA02G04840, ONIVA02G04850, ONIVA02G04950, ONIVA02G04970, ONIVA02G05020, ONIVA02G05040, ONIVA02G05070,
ONIVA02G05110, ONIVA02G05120, ONIVA02G05160, ONIVA02G05170, ONIVA02G05200, ONIVA02G05240, ONIVA02G05260, ONIVA02G05290, ONIVA02G05300, ONIVA02G05350, ONIVA02G05390, ONIVA02G05400, ONIVA02G05420, ONIVA02G05480, ONIVA02G05500, ONIVA02G05510, ONIVA02G05530, ONIVA02G05560, ONIVA02G05590, ONIVA02G05610, ONIVA02G05640, ONIVA02G05660, ONIVA02G05680, ONIVA02G05700, ONIVA02G05750,
ONIVA02G05770, ONIVA02G05870, ONIVA02G05880, ONIVA02G05890, ONIVA02G05900, ONIVA02G05950, ONIVA02G06000, ONIVA02G06050, ONIVA02G06080, ONIVA02G06110, ONIVA02G06120, ONIVA02G06130, ONIVA02G06140, ONIVA02G06150, ONIVA02G06170, ONIVA02G06190, ONIVA02G06210, ONIVA02G06260, ONIVA02G06290, ONIVA02G06310, ONIVA02G06340, ONIVA02G06350, ONIVA02G06370, ONIVA02G06450, ONIVA02G06470,
ONIVA02G06480, ONIVA02G06500, ONIVA02G06510, ONIVA02G06520, ONIVA02G06530, ONIVA02G06560, ONIVA02G06590, ONIVA02G06660, ONIVA02G06670, ONIVA02G06700, ONIVA02G06720, ONIVA02G06750, ONIVA02G06810, ONIVA02G06820, ONIVA02G06830, ONIVA02G06840, ONIVA02G06850, ONIVA02G06860, ONIVA02G06880, ONIVA02G06900, ONIVA02G06910, ONIVA02G06920, ONIVA02G06930, ONIVA02G06940, ONIVA02G07000,
ONIVA02G07010, ONIVA02G07030, ONIVA02G07050, ONIVA02G07060, ONIVA02G07130, ONIVA02G07160, ONIVA02G07190, ONIVA02G07210, ONIVA02G07220, ONIVA02G07230, ONIVA02G07250, ONIVA02G07260, ONIVA02G07270, ONIVA02G07300, ONIVA02G07330, ONIVA02G07340, ONIVA02G07360, ONIVA02G07390, ONIVA02G07460, ONIVA02G07490, ONIVA02G07500, ONIVA02G07520, ONIVA02G07530, ONIVA02G07540, ONIVA02G07570,
ONIVA02G07630, ONIVA02G07770, ONIVA02G07780, ONIVA02G07790, ONIVA02G07840, ONIVA02G07850, ONIVA02G07860, ONIVA02G07960, ONIVA02G07970, ONIVA02G07980, ONIVA02G07990, ONIVA02G08000, ONIVA02G08020, ONIVA02G08040, ONIVA02G08050, ONIVA02G08060, ONIVA02G08070, ONIVA02G08090, ONIVA02G08100, ONIVA02G08110, ONIVA02G08160, ONIVA02G08170, ONIVA02G08190, ONIVA02G08210, ONIVA02G08220,
ONIVA02G08240, ONIVA02G08250, ONIVA02G08270, ONIVA02G08300, ONIVA02G08310, ONIVA02G08330, ONIVA02G08340, ONIVA02G08350, ONIVA02G08370, ONIVA02G08440, ONIVA02G08500, ONIVA02G08510, ONIVA02G08520, ONIVA02G08540, ONIVA02G08590, ONIVA02G08600, ONIVA02G08610, ONIVA02G08620, ONIVA02G08630, ONIVA02G08670, ONIVA02G08690, ONIVA02G08710, ONIVA02G08760, ONIVA02G08770, ONIVA02G08780,
ONIVA02G08810, ONIVA02G08830, ONIVA02G08880, ONIVA02G08910, ONIVA02G08960, ONIVA02G08980, ONIVA02G09030, ONIVA02G09040, ONIVA02G09060, ONIVA02G09070, ONIVA02G09090, ONIVA02G09140, ONIVA02G09150, ONIVA02G09170, ONIVA02G09220, ONIVA02G09230, ONIVA02G09260, ONIVA02G09270, ONIVA02G09290, ONIVA02G09330, ONIVA02G09340, ONIVA02G09360, ONIVA02G09370, ONIVA02G09380, ONIVA02G09470,
ONIVA02G09480, ONIVA02G09530, ONIVA02G09550, ONIVA02G09560, ONIVA02G09590, ONIVA02G09620, ONIVA02G09640, ONIVA02G09660, ONIVA02G09670, ONIVA02G09680, ONIVA02G09690, ONIVA02G09750, ONIVA02G09820, ONIVA02G09850, ONIVA02G09870, ONIVA02G09880, ONIVA02G09890, ONIVA02G09900, ONIVA02G09920, ONIVA02G09990, ONIVA02G10040, ONIVA02G10060, ONIVA02G10070, ONIVA02G10080, ONIVA02G10090,
ONIVA02G10100, ONIVA02G10120, ONIVA02G10130, ONIVA02G10200, ONIVA02G10210, ONIVA02G10230, ONIVA02G10290, ONIVA02G10340, ONIVA02G10380, ONIVA02G10440, ONIVA02G10450, ONIVA02G10470, ONIVA02G10490, ONIVA02G10550, ONIVA02G10570, ONIVA02G10600, ONIVA02G10670, ONIVA02G10690, ONIVA02G10750, ONIVA02G10770, ONIVA02G10800, ONIVA02G10810, ONIVA02G10830, ONIVA02G10900, ONIVA02G10940,
ONIVA02G10950, ONIVA02G10980, ONIVA02G11000, ONIVA02G11010, ONIVA02G11040, ONIVA02G11050, ONIVA02G11120, ONIVA02G11160, ONIVA02G11260, ONIVA02G11270, ONIVA02G11340, ONIVA02G11360, ONIVA02G11390, ONIVA02G11430, ONIVA02G11440, ONIVA02G11460, ONIVA02G11540, ONIVA02G11580, ONIVA02G11590, ONIVA02G11600, ONIVA02G11620, ONIVA02G11630, ONIVA02G11660, ONIVA02G11670, ONIVA02G11680,
ONIVA02G11690, ONIVA02G11720, ONIVA02G11730, ONIVA02G11780, ONIVA02G11790, ONIVA02G11800, ONIVA02G11810, ONIVA02G11850, ONIVA02G11890, ONIVA02G11900, ONIVA02G11910, ONIVA02G11920, ONIVA02G11930, ONIVA02G11940, ONIVA02G11950, ONIVA02G11960, ONIVA02G11970, ONIVA02G11980, ONIVA02G11990, ONIVA02G12000, ONIVA02G12020, ONIVA02G12030, ONIVA02G12040, ONIVA02G12150, ONIVA02G12240,
ONIVA02G12260, ONIVA02G12300, ONIVA02G12310, ONIVA02G12320, ONIVA02G12330, ONIVA02G12350, ONIVA02G12460, ONIVA02G12480, ONIVA02G12500, ONIVA02G12530, ONIVA02G12540, ONIVA02G12590, ONIVA02G12610, ONIVA02G12620, ONIVA02G12680, ONIVA02G12760, ONIVA02G12770, ONIVA02G12790, ONIVA02G12810, ONIVA02G12830, ONIVA02G12840, ONIVA02G12860, ONIVA02G12870, ONIVA02G12880, ONIVA02G12920,
ONIVA02G12940, ONIVA02G13080, ONIVA02G13090, ONIVA02G13110, ONIVA02G13140, ONIVA02G13210, ONIVA02G13230, ONIVA02G13240, ONIVA02G13270, ONIVA02G13280, ONIVA02G13320, ONIVA02G13340, ONIVA02G13360, ONIVA02G13380, ONIVA02G13410, ONIVA02G13440, ONIVA02G13470, ONIVA02G13490, ONIVA02G13530, ONIVA02G13600, ONIVA02G13610, ONIVA02G13620, ONIVA02G13700, ONIVA02G13720, ONIVA02G13740,
ONIVA02G13750, ONIVA02G13760, ONIVA02G13800, ONIVA02G13810, ONIVA02G13920, ONIVA02G13960, ONIVA02G13980, ONIVA02G14000, ONIVA02G14010, ONIVA02G14030, ONIVA02G14040, ONIVA02G14050, ONIVA02G14080, ONIVA02G14120, ONIVA02G14150, ONIVA02G14200, ONIVA02G14210, ONIVA02G14260, ONIVA02G14290, ONIVA02G14360, ONIVA02G14380, ONIVA02G14390, ONIVA02G14400, ONIVA02G14450, ONIVA02G14480,
ONIVA02G14500, ONIVA02G14510, ONIVA02G14530, ONIVA02G14540, ONIVA02G14550, ONIVA02G14560, ONIVA02G14570, ONIVA02G14590, ONIVA02G14600, ONIVA02G14660, ONIVA02G14720, ONIVA02G14770, ONIVA02G14840, ONIVA02G14880, ONIVA02G14890, ONIVA02G14900, ONIVA02G14930, ONIVA02G15070, ONIVA02G15080, ONIVA02G15120, ONIVA02G15130, ONIVA02G15140, ONIVA02G15150, ONIVA02G15190, ONIVA02G15200,
ONIVA02G15210, ONIVA02G15240, ONIVA02G15280, ONIVA02G15290, ONIVA02G15310, ONIVA02G15340, ONIVA02G15350, ONIVA02G15370, ONIVA02G15390, ONIVA02G15410, ONIVA02G15460, ONIVA02G15480, ONIVA02G15500, ONIVA02G15510, ONIVA02G15540, ONIVA02G15590, ONIVA02G15710, ONIVA02G15720, ONIVA02G15730, ONIVA02G15790, ONIVA02G15880, ONIVA02G15910, ONIVA02G15920, ONIVA02G15930, ONIVA02G15940,
ONIVA02G15950, ONIVA02G16110, ONIVA02G16120, ONIVA02G16160, ONIVA02G16220, ONIVA02G16410, ONIVA02G16420, ONIVA02G16430, ONIVA02G16470, ONIVA02G16480, ONIVA02G16610, ONIVA02G16620, ONIVA02G16630, ONIVA02G16660, ONIVA02G16670, ONIVA02G16720, ONIVA02G16760, ONIVA02G16770, ONIVA02G16800, ONIVA02G16840, ONIVA02G16880, ONIVA02G16890, ONIVA02G16930, ONIVA02G16970, ONIVA02G16990,
ONIVA02G17010, ONIVA02G17020, ONIVA02G17040, ONIVA02G17060, ONIVA02G17070, ONIVA02G17080, ONIVA02G17200, ONIVA02G17220, ONIVA02G17260, ONIVA02G17290, ONIVA02G17310, ONIVA02G17330, ONIVA02G17350, ONIVA02G17370, ONIVA02G17380, ONIVA02G17400, ONIVA02G17410, ONIVA02G17440, ONIVA02G17460, ONIVA02G17490, ONIVA02G17510, ONIVA02G17520, ONIVA02G17530, ONIVA02G17650, ONIVA02G17660,
ONIVA02G17670, ONIVA02G17700, ONIVA02G17710, ONIVA02G17740, ONIVA02G17760, ONIVA02G17780, ONIVA02G17810, ONIVA02G17830, ONIVA02G17860, ONIVA02G17870, ONIVA02G17970, ONIVA02G17990, ONIVA02G18050, ONIVA02G18060, ONIVA02G18070, ONIVA02G18080, ONIVA02G18300, ONIVA02G18340, ONIVA02G18350, ONIVA02G18430, ONIVA02G18440, ONIVA02G18450, ONIVA02G18530, ONIVA02G18600, ONIVA02G18620,
ONIVA02G18640, ONIVA02G18690, ONIVA02G18740, ONIVA02G18760, ONIVA02G18770, ONIVA02G18800, ONIVA02G18810, ONIVA02G18820, ONIVA02G18840, ONIVA02G18850, ONIVA02G18870, ONIVA02G18880, ONIVA02G18940, ONIVA02G18960, ONIVA02G19020, ONIVA02G19060, ONIVA02G19070, ONIVA02G19080, ONIVA02G19200, ONIVA02G19210, ONIVA02G19220, ONIVA02G19230, ONIVA02G19250, ONIVA02G19290, ONIVA02G19360,
ONIVA02G19370, ONIVA02G19400, ONIVA02G19420, ONIVA02G19440, ONIVA02G19470, ONIVA02G19540, ONIVA02G19550, ONIVA02G19580, ONIVA02G19600, ONIVA02G19610, ONIVA02G19660, ONIVA02G19770, ONIVA02G19790, ONIVA02G19850, ONIVA02G19870, ONIVA02G19920, ONIVA02G19940, ONIVA02G19950, ONIVA02G19960, ONIVA02G19970, ONIVA02G19980, ONIVA02G20090, ONIVA02G20140, ONIVA02G20180, ONIVA02G20210,
ONIVA02G20220, ONIVA02G20250, ONIVA02G20350, ONIVA02G20360, ONIVA02G20370, ONIVA02G20380, ONIVA02G20390, ONIVA02G20410, ONIVA02G20420, ONIVA02G20460, ONIVA02G20470, ONIVA02G20480, ONIVA02G20490, ONIVA02G20500, ONIVA02G20510, ONIVA02G20560, ONIVA02G20570, ONIVA02G20580, ONIVA02G20590, ONIVA02G20630, ONIVA02G20640, ONIVA02G20660, ONIVA02G20670, ONIVA02G20700, ONIVA02G20710,
ONIVA02G20720, ONIVA02G20800, ONIVA02G20810, ONIVA02G20820, ONIVA02G20830, ONIVA02G20840, ONIVA02G20850, ONIVA02G20870, ONIVA02G20890, ONIVA02G20900, ONIVA02G20910, ONIVA02G20920, ONIVA02G20990, ONIVA02G21000, ONIVA02G21010, ONIVA02G21020, ONIVA02G21050, ONIVA02G21100, ONIVA02G21120, ONIVA02G21160, ONIVA02G21180, ONIVA02G21250, ONIVA02G21280, ONIVA02G21310, ONIVA02G21350,
ONIVA02G21380, ONIVA02G21430, ONIVA02G21450, ONIVA02G21460, ONIVA02G21520, ONIVA02G21530, ONIVA02G21540, ONIVA02G21550, ONIVA02G21560, ONIVA02G21570, ONIVA02G21580, ONIVA02G21630, ONIVA02G21640, ONIVA02G21660, ONIVA02G21690, ONIVA02G21700, ONIVA02G21750, ONIVA02G21760, ONIVA02G21770, ONIVA02G21810, ONIVA02G21830, ONIVA02G21870, ONIVA02G21950, ONIVA02G21960, ONIVA02G21970,
ONIVA02G21980, ONIVA02G22010, ONIVA02G22020, ONIVA02G22030, ONIVA02G22050, ONIVA02G22100, ONIVA02G22170, ONIVA02G22220, ONIVA02G22250, ONIVA02G22270, ONIVA02G22280, ONIVA02G22290, ONIVA02G22330, ONIVA02G22370, ONIVA02G22410, ONIVA02G22430, ONIVA02G22440, ONIVA02G22450, ONIVA02G22480, ONIVA02G22490, ONIVA02G22520, ONIVA02G22570, ONIVA02G22590, ONIVA02G22610, ONIVA02G22630,
ONIVA02G22640, ONIVA02G22650, ONIVA02G22660, ONIVA02G22670, ONIVA02G22690, ONIVA02G22730, ONIVA02G22750, ONIVA02G22780, ONIVA02G22790, ONIVA02G22800, ONIVA02G22860, ONIVA02G22870, ONIVA02G22900, ONIVA02G22910, ONIVA02G22930, ONIVA02G22960, ONIVA02G23000, ONIVA02G23020, ONIVA02G23030, ONIVA02G23050, ONIVA02G23110, ONIVA02G23190, ONIVA02G23210, ONIVA02G23220, ONIVA02G23270,
ONIVA02G23290, ONIVA02G23300, ONIVA02G23350, ONIVA02G23360, ONIVA02G23440, ONIVA02G23450, ONIVA02G23480, ONIVA02G23520, ONIVA02G23540, ONIVA02G23560, ONIVA02G23590, ONIVA02G23610, ONIVA02G23650, ONIVA02G23670, ONIVA02G23680, ONIVA02G23700, ONIVA02G23710, ONIVA02G23750, ONIVA02G23760, ONIVA02G23770, ONIVA02G23790, ONIVA02G23810, ONIVA02G23850, ONIVA02G23870, ONIVA02G23920,
ONIVA02G23950, ONIVA02G23960, ONIVA02G23980, ONIVA02G24000, ONIVA02G24020, ONIVA02G24040, ONIVA02G24060, ONIVA02G24070, ONIVA02G24110, ONIVA02G24130, ONIVA02G24150, ONIVA02G24180, ONIVA02G24190, ONIVA02G24220, ONIVA02G24230, ONIVA02G24250, ONIVA02G24280, ONIVA02G24290, ONIVA02G24320, ONIVA02G24330, ONIVA02G24340, ONIVA02G24430, ONIVA02G24440, ONIVA02G24480, ONIVA02G24550,
ONIVA02G24560, ONIVA02G24670, ONIVA02G24680, ONIVA02G24740, ONIVA02G24770, ONIVA02G24780, ONIVA02G24790, ONIVA02G24830, ONIVA02G24970, ONIVA02G25060, ONIVA02G25070, ONIVA02G25080, ONIVA02G25090, ONIVA02G25100, ONIVA02G25140, ONIVA02G25170, ONIVA02G25220, ONIVA02G25260, ONIVA02G25300, ONIVA02G25310, ONIVA02G25320, ONIVA02G25330, ONIVA02G25340, ONIVA02G25350, ONIVA02G25360,
ONIVA02G25370, ONIVA02G25380, ONIVA02G25390, ONIVA02G25420, ONIVA02G25440, ONIVA02G25450, ONIVA02G25490, ONIVA02G25530, ONIVA02G25540, ONIVA02G25550, ONIVA02G25560, ONIVA02G25580, ONIVA02G25630, ONIVA02G25650, ONIVA02G25670, ONIVA02G25690, ONIVA02G25700, ONIVA02G25720, ONIVA02G25730, ONIVA02G25760, ONIVA02G25800, ONIVA02G25820, ONIVA02G25840, ONIVA02G25890, ONIVA02G25900,
ONIVA02G25910, ONIVA02G25920, ONIVA02G25980, ONIVA02G26020, ONIVA02G26050, ONIVA02G26090, ONIVA02G26100, ONIVA02G26110, ONIVA02G26130, ONIVA02G26140, ONIVA02G26150, ONIVA02G26180, ONIVA02G26190, ONIVA02G26280, ONIVA02G26290, ONIVA02G26310, ONIVA02G26340, ONIVA02G26370, ONIVA02G26400, ONIVA02G26430, ONIVA02G26470, ONIVA02G26530, ONIVA02G26560, ONIVA02G26570, ONIVA02G26600,
ONIVA02G26620, ONIVA02G26630, ONIVA02G26650, ONIVA02G26690, ONIVA02G26720, ONIVA02G26770, ONIVA02G26780, ONIVA02G26790, ONIVA02G26820, ONIVA02G26870, ONIVA02G26950, ONIVA02G26960, ONIVA02G26990, ONIVA02G27010, ONIVA02G27020, ONIVA02G27040, ONIVA02G27060, ONIVA02G27080, ONIVA02G27100, ONIVA02G27170, ONIVA02G27200, ONIVA02G27210, ONIVA02G27300, ONIVA02G27370, ONIVA02G27400,
ONIVA02G27450, ONIVA02G27470, ONIVA02G27490, ONIVA02G27510, ONIVA02G27650, ONIVA02G27680, ONIVA02G27730, ONIVA02G27760, ONIVA02G27780, ONIVA02G27800, ONIVA02G27820, ONIVA02G27830, ONIVA02G27910, ONIVA02G28000, ONIVA02G28070, ONIVA02G28130, ONIVA02G28140, ONIVA02G28160, ONIVA02G28170, ONIVA02G28180, ONIVA02G28200, ONIVA02G28220, ONIVA02G28230, ONIVA02G28240, ONIVA02G28290,
ONIVA02G28370, ONIVA02G28410, ONIVA02G28420, ONIVA02G28440, ONIVA02G28460, ONIVA02G28480, ONIVA02G28520, ONIVA02G28530, ONIVA02G28540, ONIVA02G28550, ONIVA02G28560, ONIVA02G28580, ONIVA02G28590, ONIVA02G28620, ONIVA02G28660, ONIVA02G28670, ONIVA02G28680, ONIVA02G28690, ONIVA02G28800, ONIVA02G28850, ONIVA02G28870, ONIVA02G28920, ONIVA02G28960, ONIVA02G28990, ONIVA02G29010,
ONIVA02G29020, ONIVA02G29030, ONIVA02G29050, ONIVA02G29070, ONIVA02G29080, ONIVA02G29140, ONIVA02G29170, ONIVA02G29210, ONIVA02G29220, ONIVA02G29280, ONIVA02G29390, ONIVA02G29400, ONIVA02G29410, ONIVA02G29460, ONIVA02G29530, ONIVA02G29610, ONIVA02G29620, ONIVA02G29640, ONIVA02G29650, ONIVA02G29670, ONIVA02G29770, ONIVA02G29780, ONIVA02G29790, ONIVA02G29820, ONIVA02G29850,
ONIVA02G29900, ONIVA02G29920, ONIVA02G29940, ONIVA02G29960, ONIVA02G29990, ONIVA02G30000, ONIVA02G30040, ONIVA02G30100, ONIVA02G30140, ONIVA02G30240, ONIVA02G30270, ONIVA02G30300, ONIVA02G30320, ONIVA02G30370, ONIVA02G30420, ONIVA02G30510, ONIVA02G30530, ONIVA02G30620, ONIVA02G30660, ONIVA02G30670, ONIVA02G30680, ONIVA02G30750, ONIVA02G30780, ONIVA02G30840, ONIVA02G30860,
ONIVA02G30870, ONIVA02G30890, ONIVA02G30990, ONIVA02G31020, ONIVA02G31030, ONIVA02G31070, ONIVA02G31090, ONIVA02G31120, ONIVA02G31180, ONIVA02G31190, ONIVA02G31210, ONIVA02G31260, ONIVA02G31270, ONIVA02G31280, ONIVA02G31300, ONIVA02G31330, ONIVA02G31340, ONIVA02G31380, ONIVA02G31390, ONIVA02G31410, ONIVA02G31460, ONIVA02G31470, ONIVA02G31490, ONIVA02G31590, ONIVA02G31600,
ONIVA02G31660, ONIVA02G31670, ONIVA02G31680, ONIVA02G31790, ONIVA02G31800, ONIVA02G31850, ONIVA02G31860, ONIVA02G31880, ONIVA02G31910, ONIVA02G32030, ONIVA02G32050, ONIVA02G32060, ONIVA02G32220, ONIVA02G32260, ONIVA02G32280, ONIVA02G32350, ONIVA02G32370, ONIVA02G32410, ONIVA02G32430, ONIVA02G32460, ONIVA02G32500, ONIVA02G32640, ONIVA02G32650, ONIVA02G32670, ONIVA02G32680,
ONIVA02G32690, ONIVA02G32720, ONIVA02G32730, ONIVA02G32740, ONIVA02G32760, ONIVA02G32830, ONIVA02G32860, ONIVA02G32930, ONIVA02G32940, ONIVA02G32980, ONIVA02G33080, ONIVA02G33090, ONIVA02G33120, ONIVA02G33140, ONIVA02G33190, ONIVA02G33200, ONIVA02G33300, ONIVA02G33320, ONIVA02G33330, ONIVA02G33360, ONIVA02G33420, ONIVA02G33470, ONIVA02G33480, ONIVA02G33500, ONIVA02G33510,
ONIVA02G33530, ONIVA02G33550, ONIVA02G33580, ONIVA02G33610, ONIVA02G33620, ONIVA02G33640, ONIVA02G33660, ONIVA02G33670, ONIVA02G33690, ONIVA02G33700, ONIVA02G33710, ONIVA02G33740, ONIVA02G33750, ONIVA02G33760, ONIVA02G33780, ONIVA02G33790, ONIVA02G33800, ONIVA02G33810, ONIVA02G33870, ONIVA02G33880, ONIVA02G33910, ONIVA02G33920, ONIVA02G33940, ONIVA02G33950, ONIVA02G33980,
ONIVA02G34010, ONIVA02G34050, ONIVA02G34080, ONIVA02G34170, ONIVA02G34190, ONIVA02G34220, ONIVA02G34270, ONIVA02G34330, ONIVA02G34340, ONIVA02G34350, ONIVA02G34410, ONIVA02G34430, ONIVA02G34440, ONIVA02G34450, ONIVA02G34460, ONIVA02G34500, ONIVA02G34520, ONIVA02G34560, ONIVA02G34600, ONIVA02G34630, ONIVA02G34650, ONIVA02G34660, ONIVA02G34710, ONIVA02G34740, ONIVA02G34770,
ONIVA02G34780, ONIVA02G34850, ONIVA02G34900, ONIVA02G34910, ONIVA02G34930, ONIVA02G34960, ONIVA02G35000, ONIVA02G35010, ONIVA02G35040, ONIVA02G35070, ONIVA02G35080, ONIVA02G35090, ONIVA02G35120, ONIVA02G35160, ONIVA02G35210, ONIVA02G35230, ONIVA02G35250, ONIVA02G35270, ONIVA02G35340, ONIVA02G35490, ONIVA02G35500, ONIVA02G35520, ONIVA02G35530, ONIVA02G35550, ONIVA02G35570,
ONIVA02G35580, ONIVA02G35590, ONIVA02G35620, ONIVA02G35660, ONIVA02G35680, ONIVA02G35730, ONIVA02G35770, ONIVA02G35780, ONIVA02G35800, ONIVA02G35890, ONIVA02G35920, ONIVA02G35950, ONIVA02G35980, ONIVA02G36010, ONIVA02G36020, ONIVA02G36060, ONIVA02G36100, ONIVA02G36120, ONIVA02G36130, ONIVA02G36140, ONIVA02G36150, ONIVA02G36160, ONIVA02G36170, ONIVA02G36210, ONIVA02G36270,
ONIVA02G36290, ONIVA02G36310, ONIVA02G36340, ONIVA02G36370, ONIVA02G36390, ONIVA02G36420, ONIVA02G36430, ONIVA02G36470, ONIVA02G36490, ONIVA02G36500, ONIVA02G36580, ONIVA02G36640, ONIVA02G36660, ONIVA02G36710, ONIVA02G36770, ONIVA02G36780, ONIVA02G36790, ONIVA02G36900, ONIVA02G36910, ONIVA02G36930, ONIVA02G36940, ONIVA02G36960, ONIVA02G36970, ONIVA02G37000, ONIVA02G37010,
ONIVA02G37030, ONIVA02G37040, ONIVA02G37050, ONIVA02G37070, ONIVA02G37100, ONIVA02G37110, ONIVA02G37150, ONIVA02G37160, ONIVA02G37190, ONIVA02G37230, ONIVA02G37250, ONIVA02G37270, ONIVA02G37280, ONIVA02G37290, ONIVA02G37300, ONIVA02G37320, ONIVA02G37340, ONIVA02G37360, ONIVA02G37370, ONIVA02G37450, ONIVA02G37460, ONIVA02G37470, ONIVA02G37510, ONIVA02G37550, ONIVA02G37560,
ONIVA02G37570, ONIVA02G37620, ONIVA02G37630, ONIVA02G37650, ONIVA02G37680, ONIVA02G37720, ONIVA02G37750, ONIVA02G37770, ONIVA02G37810, ONIVA02G37820, ONIVA02G37830, ONIVA02G37890, ONIVA02G37900, ONIVA02G37930, ONIVA02G37950, ONIVA02G37960, ONIVA02G37980, ONIVA02G37990, ONIVA02G38000, ONIVA02G38010, ONIVA02G38020, ONIVA02G38040, ONIVA02G38050, ONIVA02G38070, ONIVA02G38120,
ONIVA02G38170, ONIVA02G38180, ONIVA02G38230, ONIVA02G38270, ONIVA02G38300, ONIVA02G38310, ONIVA02G38320, ONIVA02G38330, ONIVA02G38350, ONIVA02G38370, ONIVA02G38380, ONIVA02G38400, ONIVA02G38410, ONIVA02G38470, ONIVA02G38540, ONIVA02G38550, ONIVA02G38570, ONIVA02G38590, ONIVA02G38600, ONIVA02G38630, ONIVA02G38650, ONIVA02G38660, ONIVA02G38670, ONIVA02G38690, ONIVA02G38700,
ONIVA02G38730, ONIVA02G38750, ONIVA02G38770, ONIVA02G38780, ONIVA02G38790, ONIVA02G38820, ONIVA02G38930, ONIVA02G38940, ONIVA02G38960, ONIVA02G38970, ONIVA02G38980, ONIVA02G39020, ONIVA02G39040, ONIVA02G39070, ONIVA02G39190, ONIVA02G39200, ONIVA02G39250, ONIVA02G39290, ONIVA02G39300, ONIVA02G39330, ONIVA02G39390, ONIVA02G39420, ONIVA02G39430, ONIVA02G39510, ONIVA02G39570,
ONIVA02G39590, ONIVA02G39600, ONIVA02G39640, ONIVA02G39650, ONIVA02G39700, ONIVA02G39710, ONIVA02G39740, ONIVA02G39780, ONIVA02G39810, ONIVA02G39820, ONIVA02G39830, ONIVA02G39840, ONIVA02G39850, ONIVA02G39870, ONIVA02G39900, ONIVA02G39910, ONIVA02G39930, ONIVA02G39940, ONIVA02G39950, ONIVA02G40000, ONIVA02G40030, ONIVA02G40040, ONIVA02G40080, ONIVA02G40100, ONIVA02G40110,
ONIVA02G40150, ONIVA02G40160, ONIVA02G40170, ONIVA02G40200, ONIVA02G40210, ONIVA02G40230, ONIVA02G40270, ONIVA02G40280, ONIVA02G40300, ONIVA02G40340, ONIVA02G40360, ONIVA02G40370, ONIVA02G40380, ONIVA02G40390, ONIVA02G40440, ONIVA02G40450, ONIVA02G40530, ONIVA02G40540, ONIVA02G40620, ONIVA02G40630, ONIVA02G40640, ONIVA02G40670, ONIVA02G40690, ONIVA02G40720, ONIVA02G40730,
ONIVA02G40750, ONIVA02G40790, ONIVA02G40800, ONIVA02G40820, ONIVA02G40830, ONIVA02G40870, ONIVA02G40880, ONIVA02G40930, ONIVA02G40990, ONIVA02G41000, ONIVA02G41010, ONIVA02G41030, ONIVA02G41070, ONIVA02G41080, ONIVA02G41090, ONIVA02G41100, ONIVA02G41120, ONIVA02G41160, ONIVA02G41170, ONIVA02G41210, ONIVA02G41220, ONIVA02G41230, ONIVA02G41260, ONIVA02G41270, ONIVA02G41280,
ONIVA02G41290, ONIVA02G41330, ONIVA02G41340, ONIVA02G41350, ONIVA02G41360, ONIVA03G00010, ONIVA03G00050, ONIVA03G00100, ONIVA03G00140, ONIVA03G00180, ONIVA03G00230, ONIVA03G00240, ONIVA03G00290, ONIVA03G00330, ONIVA03G00360, ONIVA03G00390, ONIVA03G00440, ONIVA03G00470, ONIVA03G00500, ONIVA03G00520, ONIVA03G00530, ONIVA03G00570, ONIVA03G00600, ONIVA03G00640, ONIVA03G00700,
ONIVA03G00740, ONIVA03G00770, ONIVA03G00810, ONIVA03G00830, ONIVA03G00940, ONIVA03G00950, ONIVA03G01020, ONIVA03G01100, ONIVA03G01110, ONIVA03G01140, ONIVA03G01150, ONIVA03G01160, ONIVA03G01170, ONIVA03G01190, ONIVA03G01210, ONIVA03G01220, ONIVA03G01240, ONIVA03G01300, ONIVA03G01310, ONIVA03G01500, ONIVA03G01530, ONIVA03G01540, ONIVA03G01560, ONIVA03G01590, ONIVA03G01620,
ONIVA03G01630, ONIVA03G01670, ONIVA03G01710, ONIVA03G01720, ONIVA03G01750, ONIVA03G01760, ONIVA03G01770, ONIVA03G01780, ONIVA03G01820, ONIVA03G01840, ONIVA03G01860, ONIVA03G01920, ONIVA03G01940, ONIVA03G01950, ONIVA03G01970, ONIVA03G01990, ONIVA03G02000, ONIVA03G02060, ONIVA03G02090, ONIVA03G02100, ONIVA03G02110, ONIVA03G02130, ONIVA03G02140, ONIVA03G02150, ONIVA03G02170,
ONIVA03G02200, ONIVA03G02220, ONIVA03G02270, ONIVA03G02400, ONIVA03G02420, ONIVA03G02440, ONIVA03G02450, ONIVA03G02460, ONIVA03G02470, ONIVA03G02500, ONIVA03G02520, ONIVA03G02550, ONIVA03G02580, ONIVA03G02600, ONIVA03G02610, ONIVA03G02630, ONIVA03G02670, ONIVA03G02680, ONIVA03G02720, ONIVA03G02810, ONIVA03G02860, ONIVA03G02940, ONIVA03G02960, ONIVA03G03000, ONIVA03G03030,
ONIVA03G03070, ONIVA03G03110, ONIVA03G03140, ONIVA03G03150, ONIVA03G03160, ONIVA03G03200, ONIVA03G03230, ONIVA03G03290, ONIVA03G03320, ONIVA03G03340, ONIVA03G03350, ONIVA03G03430, ONIVA03G03440, ONIVA03G03500, ONIVA03G03520, ONIVA03G03530, ONIVA03G03550, ONIVA03G03560, ONIVA03G03580, ONIVA03G03600, ONIVA03G03620, ONIVA03G03650, ONIVA03G03670, ONIVA03G03710, ONIVA03G03730,
ONIVA03G03750, ONIVA03G03770, ONIVA03G03790, ONIVA03G03850, ONIVA03G03870, ONIVA03G03900, ONIVA03G03910, ONIVA03G03920, ONIVA03G03930, ONIVA03G03940, ONIVA03G04020, ONIVA03G04040, ONIVA03G04050, ONIVA03G04060, ONIVA03G04070, ONIVA03G04100, ONIVA03G04120, ONIVA03G04130, ONIVA03G04160, ONIVA03G04180, ONIVA03G04190, ONIVA03G04200, ONIVA03G04340, ONIVA03G04350, ONIVA03G04380,
ONIVA03G04390, ONIVA03G04420, ONIVA03G04450, ONIVA03G04460, ONIVA03G04510, ONIVA03G04520, ONIVA03G04560, ONIVA03G04610, ONIVA03G04630, ONIVA03G04640, ONIVA03G04650, ONIVA03G04680, ONIVA03G04690, ONIVA03G04720, ONIVA03G04730, ONIVA03G04750, ONIVA03G04770, ONIVA03G04780, ONIVA03G04830, ONIVA03G04850, ONIVA03G04860, ONIVA03G04890, ONIVA03G04910, ONIVA03G04940, ONIVA03G04960,
ONIVA03G04980, ONIVA03G05000, ONIVA03G05010, ONIVA03G05030, ONIVA03G05100, ONIVA03G05110, ONIVA03G05140, ONIVA03G05170, ONIVA03G05210, ONIVA03G05220, ONIVA03G05230, ONIVA03G05290, ONIVA03G05320, ONIVA03G05330, ONIVA03G05360, ONIVA03G05370, ONIVA03G05380, ONIVA03G05400, ONIVA03G05430, ONIVA03G05440, ONIVA03G05460, ONIVA03G05490, ONIVA03G05530, ONIVA03G05540, ONIVA03G05550,
ONIVA03G05560, ONIVA03G05570, ONIVA03G05600, ONIVA03G05630, ONIVA03G05650, ONIVA03G05660, ONIVA03G05680, ONIVA03G05690, ONIVA03G05720, ONIVA03G05740, ONIVA03G05770, ONIVA03G05800, ONIVA03G05810, ONIVA03G05830, ONIVA03G05840, ONIVA03G05850, ONIVA03G05940, ONIVA03G05980, ONIVA03G06000, ONIVA03G06020, ONIVA03G06060, ONIVA03G06150, ONIVA03G06210, ONIVA03G06230, ONIVA03G06240,
ONIVA03G06270, ONIVA03G06310, ONIVA03G06340, ONIVA03G06350, ONIVA03G06400, ONIVA03G06430, ONIVA03G06440, ONIVA03G06490, ONIVA03G06500, ONIVA03G06510, ONIVA03G06530, ONIVA03G06560, ONIVA03G06620, ONIVA03G06640, ONIVA03G06700, ONIVA03G06710, ONIVA03G06720, ONIVA03G06730, ONIVA03G06740, ONIVA03G06790, ONIVA03G06830, ONIVA03G06870, ONIVA03G06880, ONIVA03G06900, ONIVA03G06910,
ONIVA03G06950, ONIVA03G06970, ONIVA03G07000, ONIVA03G07010, ONIVA03G07020, ONIVA03G07050, ONIVA03G07060, ONIVA03G07100, ONIVA03G07120, ONIVA03G07160, ONIVA03G07170, ONIVA03G07210, ONIVA03G07220, ONIVA03G07300, ONIVA03G07340, ONIVA03G07350, ONIVA03G07410, ONIVA03G07550, ONIVA03G07580, ONIVA03G07590, ONIVA03G07600, ONIVA03G07620, ONIVA03G07670, ONIVA03G07720, ONIVA03G07730,
ONIVA03G07740, ONIVA03G07810, ONIVA03G07820, ONIVA03G07860, ONIVA03G07880, ONIVA03G07890, ONIVA03G07900, ONIVA03G07910, ONIVA03G07920, ONIVA03G07940, ONIVA03G07960, ONIVA03G08050, ONIVA03G08100, ONIVA03G08110, ONIVA03G08140, ONIVA03G08160, ONIVA03G08200, ONIVA03G08310, ONIVA03G08320, ONIVA03G08330, ONIVA03G08370, ONIVA03G08430, ONIVA03G08460, ONIVA03G08470, ONIVA03G08510,
ONIVA03G08560, ONIVA03G08570, ONIVA03G08610, ONIVA03G08620, ONIVA03G08630, ONIVA03G08640, ONIVA03G08650, ONIVA03G08730, ONIVA03G08740, ONIVA03G08750, ONIVA03G08760, ONIVA03G08810, ONIVA03G08840, ONIVA03G08910, ONIVA03G08920, ONIVA03G08970, ONIVA03G08980, ONIVA03G09020, ONIVA03G09100, ONIVA03G09120, ONIVA03G09140, ONIVA03G09210, ONIVA03G09220, ONIVA03G09230, ONIVA03G09240,
ONIVA03G09250, ONIVA03G09260, ONIVA03G09270, ONIVA03G09300, ONIVA03G09350, ONIVA03G09370, ONIVA03G09490, ONIVA03G09540, ONIVA03G09630, ONIVA03G09640, ONIVA03G09710, ONIVA03G09730, ONIVA03G09770, ONIVA03G09780, ONIVA03G09830, ONIVA03G09880, ONIVA03G09900, ONIVA03G09930, ONIVA03G09950, ONIVA03G09960, ONIVA03G10010, ONIVA03G10070, ONIVA03G10150, ONIVA03G10180, ONIVA03G10190

Regulon: ONIVA09G01190 targets
